Ethanolamine degradation in Alkalispirillum mobile

Class: Amine and polyamine degradation. Proteins placed by automatic annotation (unreviewed entries).

Member: ethanolamine ammonia-lyase (EC 4.3.1.7). Genes: eutC (DFR31_1500, A0A498C8Q8), eutB (DFR31_1501, A0A498CGV3)
  ethanolamine = acetaldehyde + NH4(+) [RHEA:15313]
